L-cysteine biosynthesis in Komagataella phaffii GS115

Class: Amino-acid biosynthesis. Proteins placed by automatic annotation (unreviewed entries).

Sub-pathway: L-cysteine from L-homocysteine and L-serine
Step 1 of 2: cystathionine beta-synthase (EC 4.2.1.22). Genes: PAS_chr2-2_0137 (C4R2R4)
  L-homocysteine + L-serine = L,L-cystathionine + H2O [RHEA:10112]
